Pathway: Carbon fixation pathways in prokaryotes - Microbulbifer sp. THAF38
KEGG pathway mict00720
Organism: Microbulbifer sp. THAF38 (Prokaryotes > Bacteria > other Gammaproteobacteria > Microbulbifer)
Genes are placed on KEGG's reference pathway by orthology. The organism may not use every step.
Class: Metabolism > Energy metabolism

Phosphate acetyltransferase-acetate kinase pathway, acetyl-CoA => acetate (module M00579, complete in this genome):
Step 1: Acetyl-CoA <=> Acetyl phosphate. Acetyl-CoA + Orthophosphate <=> CoA + Acetyl phosphate (R00230, EC 2.3.1.8). Catalysed by phosphate acetyltransferase: pta (FIU95_09195).
Step 2: Acetyl phosphate <=> Acetate. ATP + Acetate <=> ADP + Acetyl phosphate (R00315, EC 2.7.2.1). Catalysed by acetate kinase: ackA (FIU95_09200).

Reductive citrate cycle (Arnon-Buchanan cycle) (module M00173, partly present):
Step 1: Acetyl-CoA => Pyruvate. Reaction R01196 or R10866. No gene is listed for this step.
Step 2: Pyruvate => Phosphoenolpyruvate. ATP + Pyruvate + H2O <=> AMP + Phosphoenolpyruvate + Orthophosphate (R00199, EC 2.7.9.2). Catalysed by pyruvate, water dikinase: ppsA (FIU95_09165).
Step 3: Phosphoenolpyruvate => Oxaloacetate. Orthophosphate + Oxaloacetate <=> H2O + Phosphoenolpyruvate + CO2 (R00345, EC 4.1.1.31). Catalysed by phosphoenolpyruvate carboxylase: ppc (FIU95_01665).
Step 4: Oxaloacetate => (S)-Malate. (S)-Malate + NAD+ <=> Oxaloacetate + NADH + H+ (R00342, EC 1.1.1.37). Catalysed by malate dehydrogenase: mdh (FIU95_09085).
Step 5: (S)-Malate <=> Fumarate. (S)-Malate <=> Fumarate + H2O (R01082, EC 4.2.1.2). Catalysed by fumarate hydratase, class I: fumB (FIU95_05770); fumarate hydratase, class II: fumC (FIU95_13230).
Step 6: Fumarate <=> Succinate. Quinone + Succinate <=> Hydroquinone + Fumarate (R02164, EC 1.3.5.1). Catalysed by succinate dehydrogenase flavoprotein subunit: sdhA (FIU95_15280); succinate dehydrogenase iron-sulfur subunit: sdhB (FIU95_15275); succinate dehydrogenase cytochrome b subunit: sdhC (FIU95_15290); succinate dehydrogenase membrane anchor subunit: sdhD (FIU95_15285).
Step 7: Succinate => Succinyl-CoA. ATP + Succinate + CoA <=> ADP + Orthophosphate + Succinyl-CoA (R00405, EC 6.2.1.5). Catalysed by succinyl-CoA synthetase alpha subunit: sucD (FIU95_15250); succinyl-CoA synthetase beta subunit: sucC (FIU95_15255).
Step 8: Succinyl-CoA => 2-Oxoglutarate. Reaction R01197. No gene is listed for this step.
Step 9: 2-Oxoglutarate => Isocitrate. Isocitrate + NADP+ <=> 2-Oxoglutarate + CO2 + NADPH + H+ (R00267, EC 1.1.1.42). Catalysed by isocitrate dehydrogenase: icd (FIU95_09290).
Step 10: Isocitrate => cis-Aconitate. Isocitrate <=> cis-Aconitate + H2O (R01900, EC 4.2.1.3). Catalysed by aconitate hydratase: dmdA (FIU95_05205); aconitate hydratase 2 / 2-methylisocitrate dehydratase: acnB (FIU95_08175).
Step 11: cis-Aconitate => Citrate. Citrate <=> cis-Aconitate + H2O (R01325, EC 4.2.1.3). Catalysed by aconitate hydratase: dmdA; aconitate hydratase 2 / 2-methylisocitrate dehydratase: acnB.
Step 12: Citrate => (3S)-Citryl-CoA. Reaction R01322. No gene is listed for this step.
Step 13: (3S)-Citryl-CoA => Oxaloacetate + Acetyl-CoA. Reaction R00354. No gene is listed for this step.

Further reactions:
* Acetyl-CoA => Malonyl-CoA. ATP + Acetyl-CoA + HCO3- <=> ADP + Orthophosphate + Malonyl-CoA (R00742, EC 6.4.1.2). Catalysed by acetyl-CoA carboxylase, biotin carboxylase subunit: accC (FIU95_02095); acetyl-CoA carboxylase carboxyl transferase subunit alpha: accA3 (FIU95_14935); acetyl-CoA carboxylase carboxyl transferase subunit beta: accD (FIU95_14570); acetyl-CoA carboxylase biotin carboxyl carrier protein: accB (FIU95_02100).
* Acetoacetyl-CoA => Acetyl-CoA. 2 Acetyl-CoA <=> CoA + Acetoacetyl-CoA (R00238, EC 2.3.1.9). Catalysed by acetyl-CoA C-acetyltransferase: fadA1 (FIU95_09600), thlA (FIU95_15640), fadA3 (FIU95_19260).
* 10-Formyltetrahydrofolate => 5,10-Methenyltetrahydrofolate. 5,10-Methenyltetrahydrofolate + H2O <=> 10-Formyltetrahydrofolate + H+ (R01655, EC 3.5.4.9). Catalysed by methylenetetrahydrofolate dehydrogenase (NADP+) / methenyltetrahydrofolate cyclohydrolase: folD (FIU95_08365).
* 5,10-Methenyltetrahydrofolate => 5,10-Methylenetetrahydrofolate. 5,10-Methylenetetrahydrofolate + NADP+ <=> 5,10-Methenyltetrahydrofolate + NADPH (R01220, EC 1.5.1.5). Catalysed by methylenetetrahydrofolate dehydrogenase (NADP+) / methenyltetrahydrofolate cyclohydrolase: folD.
* 5,10-Methylenetetrahydrofolate => 5-Methyltetrahydrofolate. 5-Methyltetrahydrofolate + NAD+ <=> 5,10-Methylenetetrahydrofolate + NADH + H+ (R07168, EC 1.5.1.54). Catalysed by methylenetetrahydrofolate reductase (NADH): metF (FIU95_20320).
* Acetate => Acetyl-CoA. ATP + Acetate + CoA <=> AMP + Diphosphate + Acetyl-CoA (R00235, EC 6.2.1.1). Catalysed by acetyl-CoA synthetase: acsA1 (FIU95_01485).

Modules complete in this genome:
* Phosphate acetyltransferase-acetate kinase pathway, acetyl-CoA => acetate (M00579)
